Oxidative phosphorylation in Equus caballus

Class: Energy metabolism. Proteins placed by automatic annotation (unreviewed entries).

Member: cytochrome-c oxidase (EC 7.1.1.9). Genes: COX1 (A5JYA3), cox1 (B5THJ3), COI (D6R468), K9KBZ7, CO1 (L7MS04), Q1WFL2, Q1WFL3, Q1WFL4, Q1WFL5
  4 Fe(II)-[cytochrome c] + O2 + 8 H(+)(in) = 4 Fe(III)-[cytochrome c] + 2 H2O + 4 H(+)(out) [RHEA:11436]
Other members. Genes: COX6A1 (F6RVC7), COX4I1 (F6ZKC8), COX4I2 (F7DTN7), ENSECAG00000030211.3 (A0A3Q2I0G5), ENSECAG00000034396.2 (A0A3Q2IAA5), COX7B (A0A3Q2KSW5), COX8A (A0A3Q2L9P6), COX5A (A0A5F5PR60)
